Pathway: Styrene degradation - Halopseudomonas aestusnigri
KEGG pathway haes00643
Organism: Halopseudomonas aestusnigri (Prokaryotes > Bacteria > other Gammaproteobacteria > Halopseudomonas)
Derived from the reference map by orthology, which does not show that the pathway is active here.
Class: Metabolism > Xenobiotics biodegradation and metabolism

Reactions:
  3-Vinylcatechol => 2-Hydroxy-6-oxoocta-2,4,7-trienoate. 3-Vinylcatechol + Oxygen <=> 2-Hydroxy-6-oxoocta-2,4,7-trienoate (R05404, EC 1.13.11.2). Catalysed by catechol 2,3-dioxygenase: LO767_17655.
  2-Hydroxy-6-oxoocta-2,4,7-trienoate => Acrylic acid + 2-Hydroxy-2,4-pentadienoate. 2-Hydroxy-6-oxoocta-2,4,7-trienoate + H2O <=> 2-Hydroxy-2,4-pentadienoate + Acrylic acid (R05362, EC 3.7.1.9). Catalysed by 2-hydroxymuconate-semialdehyde hydrolase: LO767_17665.
